L-arabinose degradation via L-ribulose in Mycetocola miduiensis

Class: Carbohydrate degradation. Proteins placed by automatic annotation (unreviewed entries).

Sub-pathway: D-xylulose 5-phosphate from L-arabinose (bacterial route)
Step 1 of 3: L-arabinose isomerase (EC 5.3.1.4). Genes: araA (SAMN05216219_0224, A0A1I4YGM5)
  beta-L-arabinopyranose = L-ribulose [RHEA:14821]
